Organism: Aureobasidium pullulans EXF-150. Proteins placed by automatic annotation (unreviewed entries).

Sub-pathway: CDP-diacylglycerol from sn-glycerol 3-phosphate
Step 3 of 3: phosphatidate cytidylyltransferase (EC 2.7.7.41). Genes: M438DRAFT_346105 (A0A074XK22)
  a 1,2-diacyl-sn-glycero-3-phosphate + CTP + H(+) = a CDP-1,2-diacyl-sn-glycerol + diphosphate [RHEA:16229]

Not placed at a step:
Other members. Genes: M438DRAFT_371114 (A0A074YTH2)

Pathway: CDP-diacylglycerol biosynthesis (phospholipid metabolism) in Aureobasidium pullulans EXF-150.
